Threonine and Lysine Metabolism in Mycobacterium brisbanense JCM15654
Subsystem of EMBL GEMs Mycobacterium brisbanense JCM15654, a genome-scale metabolic model of Mycobacterium brisbanense JCM15654. It holds 14 reactions and 22 genes.
The model file names no subsystems; reactions are grouped by the subsystem or pathway that their identifiers have in BiGG, VMH, KEGG or MetaCyc, so a group may be only a fragment of its pathway.

- L-Aspartate + ATP ⇌ 4-Phospho-L-aspartate + ADP in the cytosol. Aspartate kinase (EC 2.7.2.4), encoded by WP_029373499.1.
- L-Aspartate 4-semialdehyde + NADP+ + Phosphate ⇌ 4-Phospho-L-aspartate + H+ + NADPH in the cytosol. Aspartate-semialdehyde dehydrogenase (EC 1.2.1.11), encoded by WP_062831305.1.
- L-Allo-threonine + NADP+ ⇌ L-2-Amino-3-oxobutanoate + H+ + NADPH in the cytosol. L-allo-threonine dehydrogenase (EC 1.1.1.381), encoded by WP_062829109.1.
- L-Homoserine + NADP+ ⇌ L-Aspartate 4-semialdehyde + H+ + NADPH in the cytosol. Homoserine dehydrogenase (NADPH) (EC 1.1.1.3), encoded by WP_029374085.1.
- L-Aspartate 4-semialdehyde + Pyruvate → 2,3-Dihydrodipicolinate + H+ + 2 H2O in the cytosol. Dihydrodipicolinate synthase, encoded by WP_062828075.1 or WP_062829667.1 or WP_062831103.1.
- 2,3-Dihydrodipicolinate + H+ + NADPH → NADP+ + 2,3,4,5-Tetrahydrodipicolinate in the cytosol. Dihydrodipicolinate reductase (NADPH) (EC 1.3.1.26), encoded by WP_062829680.1 or WP_062831136.1.
- H2O + Succinyl-CoA + 2,3,4,5-Tetrahydrodipicolinate → CoA + N-Succinyl-2-L-amino-6-oxoheptanedioate in the cytosol. Tetrahydrodipicolinate succinylase (EC 2.3.1.117), encoded by WP_062830710.1.
- 2-Oxoglutarate + N-Succinyl-LL-2,6-diaminoheptanedioate ⇌ L-Glutamate + N-Succinyl-2-L-amino-6-oxoheptanedioate in the cytosol. Succinyldiaminopimelate transaminase (EC 2.6.1.17), encoded by WP_062827680.1 or WP_062830329.1 or WP_062830693.1.
- ATP + L-Homoserine → ADP + H+ + O-Phospho-L-homoserine in the cytosol. Homoserine kinase (EC 2.7.1.39), encoded by WP_062827404.1.
- H2O + O-Phospho-L-homoserine → Phosphate + L-Threonine in the cytosol. Threonine synthase (EC 4.2.3.1), encoded by WP_062827403.1.
- H2O + N-Succinyl-LL-2,6-diaminoheptanedioate → LL-2,6-Diaminoheptanedioate + Succinate in the cytosol. Succinyl-diaminopimelate desuccinylase (EC 3.5.1.18), encoded by WP_062830711.1 or WP_062831244.1.
- LL-2,6-Diaminoheptanedioate ⇌ Meso-2,6-Diaminoheptanedioate in the cytosol. Diaminopimelate epimerase (EC 5.1.1.7), encoded by WP_062831134.1.
- Meso-2,6-Diaminoheptanedioate + H+ → CO2 + L-Lysine in the cytosol. Diaminopimelate decarboxylase (EC 4.1.1.20), encoded by WP_062827402.1 or WP_062828117.1.
- H+ + L-Lysine → 1,5-Diaminopentane + CO2 in the cytosol. Lysine decarboxylase (EC 4.1.1.18), encoded by WP_062830838.1 or WP_084388691.1.

Genes: WP_062831305.1, WP_029373499.1, WP_062829109.1, WP_062827402.1, WP_062828117.1, WP_062831134.1, WP_062829680.1, WP_062831136.1, WP_062828075.1, WP_062829667.1, WP_062831103.1, WP_029374085.1, WP_062827404.1, WP_062830838.1, WP_084388691.1, WP_062830711.1, WP_062831244.1, WP_062827680.1, WP_062830329.1, WP_062830693.1, WP_062830710.1, WP_062827403.1